Gut microbiome atlas model msp_1136: Nicotinate and nicotinamide metabolism
Organism: unclassified Clostridiales 5 (metagenomic species pangenome msp_1136)
16 reactions.
The model file names no subsystems; reactions are grouped by the subsystem or pathway that their identifiers have in BiGG, VMH, KEGG or MetaCyc, so a group may be only a fragment of its pathway.

reaction | equation | compartment | EC | gene rule | PMID
NAD+ phosphohydrolase | H2O + NAD => AMP + Nicotinamide ribonucleotide | cytosol | 3.6.1.22, 3.6.1.9 | - | -
ATP:nicotinamide-nucleotide adenylyltransferase | ATP + Nicotinamide ribonucleotide <=> NAD + PPi | cytosol | 2.7.7.1, 2.7.7.18 | - | -
Nicotinamide-D-ribonucleotide amidohydrolase | H2O + Nicotinamide ribonucleotide => NH3 + Nicotinate ribonucleotide | cytosol | 3.5.1.42 | - | -
Nicotinate D-ribonucleotide:pyrophosphate phosphoribosyltransferase | PPi + Nicotinate ribonucleotide <=> H+ + PRPP + Niacin | cytosol | 2.4.2.11 | - | -
Nicotinate D-ribonucleoside:orthophosphate ribosyltransferase | Phosphate + Nicotinate D-ribonucleoside <=> Niacin + Ribose 1-phosphate | cytosol | 2.4.2.1 | - | -
N-Ribosylnicotinamide:orthophosphate ribosyltransferase | Phosphate + N-Ribosylnicotinamide <=> Nicotinamide + Ribose 1-phosphate | cytosol | 2.4.2.1 | - | -
ATP:nicotinamide-nucleotide adenylyltransferase | ATP + Nicotinate ribonucleotide <=> PPi + Deamido-NAD | cytosol | 2.7.7.1, 2.7.7.18 | - | -
Deamido-NAD+:L-glutamine amido-ligase (AMP-forming) | H2O + ATP + L-Glutamine + Deamido-NAD => NAD + PPi + AMP + L-Glutamate | cytosol | 6.3.5.1 | - | -
Deamino-NAD+ nucleotidohydrolase | H2O + Deamido-NAD => AMP + Nicotinate ribonucleotide | cytosol | 3.6.1.9, 3.6.1.22 | - | -
Nicotinate D-ribonucleotide phosphohydrolase | H2O + Nicotinate ribonucleotide => Phosphate + H+ + Nicotinate D-ribonucleoside | cytosol | 3.1.3.5 | - | -
Nicotinamide ribonucleotide phosphohydrolase | H2O + Nicotinamide ribonucleotide => Phosphate + H+ + N-Ribosylnicotinamide | cytosol | 3.1.3.5 | - | -
N-Ribosylnicotinamide ribohydrolase | H2O + N-Ribosylnicotinamide => H+ + D-Ribose + Nicotinamide | cytosol | 3.2.2.1 | - | -
ATP:NAD+ 2'-phosphotransferase | ATP + NAD => NADP + ADP | cytosol | 2.7.1.23 | - | -
NADPH:NAD+ oxidoreductase (B-specific) | NAD + NADPH <=> NADH + NADP | cytosol | 1.6.1.1, 1.6.1.2 | - | -
nicotinate:NADP+ 6-oxidoreductase (hydroxylating) | NADPH + H+ + 6-Hydroxynicotinate => H2O + NADP + Niacin | cytosol | 1.17.1.5 | - | -
2,3-Dimethylmalate hydro-lyase | 2,3-Dimethylmalate <=> H2O + Dimethylmaleic acid | cytosol | 4.2.1.85 | - | -